AGORA2 Bacteroides faecis ERR1204043: Lysine metabolism
Organism: Bacteroides faecis ERR1204043
5 reactions and 5 genes.

1. L,L-diaminopimelate aminotransferase, EC 2.6.1.83
   LL-2,6-Diaminoheptanedioate + 2-Oxoglutarate <-> L-glutamate + H2O + H+ + 2,3,4,5-Tetrahydrodipicolinate  (cytosol)
   Genes: ERR1204043.contigs.RAST.CDS.3880

2. diaminopimelate epimerase, EC 5.1.1.7
   LL-2,6-Diaminoheptanedioate <-> meso-2,6-Diaminoheptanedioate  (cytosol)
   Genes: ERR1204043.contigs.RAST.CDS.3879

3. diaminopimelate decarboxylase, EC 4.1.1.20
   meso-2,6-Diaminoheptanedioate + H+ -> CO2 + L-lysine  (cytosol)
   Genes: ERR1204043.contigs.RAST.CDS.4431 or ERR1204043.contigs.RAST.CDS.4395

4. Lysine 2,3-aminomutase (EC 5.4.3.2)
   L-lysine <-> (3S)-3,6-Diaminohexanoate  (cytosol)
   Genes: ERR1204043.contigs.RAST.CDS.4015

5. L-2-Amino-6-oxopimelate conversion to 2,3,4,5-Tetrahydrodipicolinate (spontaneous)
   L-2-Amino-6-oxopimelate -> H2O + H+ + 2,3,4,5-Tetrahydrodipicolinate  (cytosol)

Genes: ERR1204043.contigs.RAST.CDS.3880, ERR1204043.contigs.RAST.CDS.4431, ERR1204043.contigs.RAST.CDS.4395, ERR1204043.contigs.RAST.CDS.3879, ERR1204043.contigs.RAST.CDS.4015